Pathway: Nitrogen metabolism - Shewanella zhangzhouensis
KEGG pathway szh00910
Organism: Shewanella zhangzhouensis (Prokaryotes > Bacteria > other Gammaproteobacteria > Shewanella)
Genes are placed on KEGG's reference pathway by orthology. The organism may not use every step.
Class: Metabolism > Energy metabolism

Denitrification, nitrate => nitrogen (module M00529, partly present):
Step 1: Nitrate <=> Nitrite. Nitrite + Acceptor + H2O <=> Nitrate + Reduced acceptor (R00798, EC 1.7.99.-). Catalysed by nitrate reductase (cytochrome): napA (K0H63_08710), napA (K0H63_16335); nitrate reductase (cytochrome), electron transfer subunit: K0H63_08715, K0H63_16350.
- Alternative to step 1: Nitrate => Nitrite. 2 Ferrocytochrome + Nitrate <=> 2 Ferricytochrome + Nitrite + H2O (R03071, EC 1.9.6.1). Catalysed by nitrate reductase (cytochrome): napA.
Step 2: Nitrite => Nitric oxide. Nitric oxide + H2O + Ferricytochrome c <=> Nitrite + Ferrocytochrome c + H+ (R00783, EC 1.7.2.1). Catalysed by nitrite reductase (NO-forming): nirK (K0H63_14885). Alternatively: Nitric oxide + H2O + Oxidized azurin <=> Nitrite + Reduced azurin + H+ (R00785, EC 1.7.2.1). Catalysed by nitrite reductase (NO-forming): nirK.
Step 3: Nitric oxide => Nitrous oxide. 2 Nitric oxide + 2 Ferrocytochrome c + 2 H+ <=> Nitrous oxide + 2 Ferricytochrome c + H2O (R00294, EC 1.7.2.5). Catalysed by nitric oxide reductase subunit B: K0H63_04020.
Step 4: Nitrous oxide => Nitrogen. Reaction R02804. No gene is listed for this step.

Further reactions:
- Nitrite => Ammonia. Ammonia + 2 H2O + 6 Ferricytochrome c <=> Nitrite + 6 Ferrocytochrome c + 6 H+ (R05712, EC 1.7.2.2). Catalysed by nitrite reductase (cytochrome c-552): nrfA (K0H63_03625).
- Ammonia => L-Glutamine. ATP + L-Glutamate + Ammonia <=> ADP + Orthophosphate + L-Glutamine (R00253, EC 6.3.1.2). Catalysed by glutamine synthetase: K0H63_06390, K0H63_14695, glnA (K0H63_18680).
- L-Glutamate <=> Ammonia. L-Glutamate + NAD+ + H2O <=> 2-Oxoglutarate + Ammonia + NADH + H+ (R00243, EC 1.4.1.2). Catalysed by glutamate dehydrogenase: K0H63_08520.
- L-Glutamate <=> Ammonia. L-Glutamate + NADP+ + H2O <=> 2-Oxoglutarate + Ammonia + NADPH + H+ (R00248, EC 1.4.1.13). Catalysed by glutamate synthase (NADPH) large chain: gltB (K0H63_04685); glutamate synthase (NADPH) small chain: K0H63_04680.
- L-Glutamine => L-Glutamate. 2 L-Glutamate + NADP+ <=> L-Glutamine + 2-Oxoglutarate + NADPH + H+ (R00114, EC 1.4.1.13). Catalysed by glutamate synthase (NADPH) large chain: gltB; glutamate synthase (NADPH) small chain: K0H63_04680.
- CO2 => HCO3-. HCO3- + H+ <=> CO2 + H2O (R10092, EC 4.2.1.1). Catalysed by carbonic anhydrase: can (K0H63_08860).
- Hydroxylamine => Ammonia. Ammonia + NAD+ + H2O <=> Hydroxylamine + NADH + H+ (R00143, EC 1.7.99.1). Catalysed by hydroxylamine reductase: hcp (K0H63_04875).
- 2-Nitropropane => Nitrite. Ethylnitronate + Oxygen + Reduced FMN <=> Acetaldehyde + Nitrite + FMN + H2O (R00025, EC 1.13.12.16). Catalysed by nitronate monooxygenase: K0H63_15115.
